Organism: Panicum hallii
Source: PhalliiCyc enzyme list, placed on PMN pathways by enzyme name (computationally predicted pathway/genome database)

Reactions in order:
1. dioxygen + myo-inositol => aldehydo-D-glucuronate + H+ + H2O (EC 1.13.99.1)
   enzyme: myo-inositol oxygenase, encoded by Pahal.4G111100
2. D-glucopyranuronate + ATP => α-D-glucuronate 1-phosphate + ADP + H+ (EC 2.7.1.43)
   enzyme: glucuronokinase, encoded by Pahal.5G393500, Pahal.5G450001
3. H+ + α-D-glucuronate 1-phosphate + UTP <=> UDP-α-D-glucuronate + diphosphate (EC 2.7.7.44)
   enzyme: glucuronate-1-phosphate uridylyltransferase, encoded by Pahal.4G025100

Genes (4): Pahal.4G111100, Pahal.5G393500, Pahal.5G450001, Pahal.4G025100

Pathway name: UDP-α-D-glucuronate biosynthesis (from myo-inositol)

Identifier: PWY-4841
Synonyms: UDP-D-GlcA biosynthesis; UDP-D-glucuronic acid biosynthesis; inositol oxidation pathway
Pathway class: Cyclitol Degradation; UDP-sugar Biosynthesis
Linked pathways: UDP-α-D-glucuronate -> UDP-α-D-galacturonate biosynthesis I (from UDP-D-glucuronate) -> UDP-α-D-xylose biosynthesis
Evidence in the reference record: experimental
References: PMID 14976233, 15660207, 11554483, 5570433

Summary (from the reference record of this pathway):
General Background In plants, a large amount of the cell-wall biomass is derived from the precursor UDP-glucuronate (UDP-GlcA) through the complex interconversion of nucleotide sugars (for review see [PMID 15134748]). UDP-GlcA is converted to a number of other sugars including UDP-galacturonate, UDP-xylose and UDP-arabinose. UDP-GlcA is synthesized in plants via two independent routes. The more predominant route involves the direct oxidation of UDP-glucose by UDP-glucose dehydrogenase (see UDP-α-D-glucose + H2O + 2 NAD+ => UDP-α-D-glucuronate + 2 NADH + 3 H+). A second pathway (this pathway) however has been described in plants and relies on the oxygenation of myo-inositol. Free myo-inositol is synthesized from glucose-6-phosphate, phytate or acquired from exogenous sources. Key Notes on the Enzymes: Within the inositol oxygenase pathway, myo-inositol is converted into free GlcA by myo-inositol oxygenase (MIOX, EC 1.13.99.1). This enzyme is a key committing step in the pathway as it catalyzes the thermodynamically irreversible oxygenative cleavage of myo-inositol to GlcA. The second step of the pathway involves the conversion of GlcA into GlcA 1-phosphate. This reaction is catalyzed by a glucuronokinase in the presence of ATP and Mg2+. This catalytic activity has been reported in several plants (for example, Zea mays, Nicotiana tabacum, and Glycine max ). It was first characterized in more detail only in Phaseolus aureus and Lilium longifolium [PMID 192151, 13661996], but work on the latter enzyme eventually allowed for the identification of a full-length functional glucuronokinase in Arabidopsis thaliana [PMID 19951951]. The last step of the pathway is catalyzed by enzymes with UDP-glucuronate pyrophosphate activity. One enzyme partially purified from barley seedlings was shown to catalyze the conversion of GlcA 1-phosphate into UDP-GlcA [PMID 5570433]. The study of this enzyme suggested that the production of UDP-GlcA from myo-inositol might be the predominant route in young barley seedlings. A second enzyme isolated from pea sprouts was also shown to catalyze this reaction. Interestingly, this enzyme was able to convert a wide range of monosaccharides 1-phosphate to their activated UDP-sugar form. This enzyme was postulated to be involved in the formation of UDP-sugars at the end of salvage pathways in higher plants [PMID 15326166].
